# Phldb3
Organism: Rattus norvegicus (translated from human by orthology)
Evidence: text mining, prediction, high-throughput screens or automatic expansion of pathway diagrams; not curated as such by hand
Identifier: A0A0G2KB72

Text-mined or predicted regulation:
1. Transcription factors without a cited paper, each regulates transcription of Phldb3: A0A8I5ZMQ8, Egr1, Ets1, Foxp1, Hnf4a [PAZAR, DoRothEA confidence D]; Znf740 [ReMap, DoRothEA confidence D]